D-Amino acid metabolism - Maribacter sp. HTCC2170
KEGG pathway fbc00470
Organism: Maribacter sp. HTCC2170 (Prokaryotes > Bacteria > Bacteroidota > Maribacter)
Genes are placed on KEGG's reference pathway by orthology. The organism may not use every step.
Class: Metabolism > Metabolism of other amino acids

[Hydroxyproline degradation, trans-4-hydroxy-L-proline => 2-oxoglutarate (module M00948, partly present)]
1) Hydroxyproline <=> cis-4-Hydroxy-D-proline (R03296, EC 5.1.1.8). Catalysed by 4-hydroxyproline epimerase: FB2170_10616.
2) cis-4-Hydroxy-D-proline => 1-Pyrroline-4-hydroxy-2-carboxylate. Reaction R11428. No gene is listed for this step.
3) 1-Pyrroline-4-hydroxy-2-carboxylate => 2,5-Dioxopentanoate. 1-Pyrroline-4-hydroxy-2-carboxylate + H2O <=> 2,5-Dioxopentanoate + Ammonia (R02280, EC 3.5.4.22). Catalysed by 1-pyrroline-4-hydroxy-2-carboxylate deaminase: FB2170_10606.
4) 2,5-Dioxopentanoate => 2-Oxoglutarate. 2,5-Dioxopentanoate + NADP+ + H2O <=> 2-Oxoglutarate + NADPH + H+ (R00264, EC 1.2.1.26). Catalysed by 2,5-dioxopentanoate dehydrogenase: FB2170_10611.

[Further reactions]
L-Alanine <=> D-Alanine (R00401, EC 5.1.1.1). Catalysed by alanine racemase: FB2170_06335.
D-Alanine => D-Alanyl-D-alanine. ATP + 2 D-Alanine <=> ADP + Orthophosphate + D-Alanyl-D-alanine (R01150, EC 6.3.2.4). Catalysed by D-alanine-D-alanine ligase: FB2170_16361.
L-Aspartate <=> D-Aspartate (R00491, EC 5.1.1.13). Catalysed by aspartate racemase: FB2170_10961.
D-Glutamate => UDP-N-acetylmuramoyl-L-alanyl-D-glutamate. ATP + UDP-N-acetylmuramoyl-L-alanine + D-Glutamate <=> ADP + Orthophosphate + UDP-N-acetylmuramoyl-L-alanyl-D-glutamate (R02783, EC 6.3.2.9). Catalysed by UDP-N-acetylmuramoylalanine--D-glutamate ligase: FB2170_16931.
D-Glutamate => N-Acetyl-D-glutamate. D-Glutamate + Acetyl-CoA <=> N-Acetyl-D-glutamate + CoA (R13096, EC 2.3.1.-). Catalysed by D-glutamate N-acetyltransferase: FB2170_11631.
N-Acetyl-D-glutamate <=> N-Acetyl-L-glutamate (R13097, EC 5.1.1.25). Catalysed by L-Ala-D/L-Glu epimerase / N-acetyl-D-glutamate racemase: FB2170_14398.
L-Glutamate <=> D-Glutamate (R00260, EC 5.1.1.3). Catalysed by glutamate racemase: FB2170_17296.
D-Phenylalanine => Phenylpyruvate. D-Phenylalanine + H2O + Quinone <=> Phenylpyruvate + Ammonia + Hydroquinone (R01374, EC 1.4.5.1). Catalysed by D-amino-acid dehydrogenase: FB2170_10621.
L-Proline <=> D-Proline (R01255, EC 5.1.1.4). Catalysed by proline racemase: FB2170_06850.
LL-2,6-Diaminoheptanedioate <=> meso-2,6-Diaminoheptanedioate (R02735, EC 5.1.1.7). Catalysed by diaminopimelate epimerase: FB2170_13508.
meso-2,6-Diaminoheptanedioate => L-Lysine. meso-2,6-Diaminoheptanedioate <=> L-Lysine + CO2 (R00451, EC 4.1.1.20). Catalysed by diaminopimelate decarboxylase: FB2170_00950.

[Compounds on the reference map, across all species]
Pyruvate; L-Glutamate; 2-Oxoglutarate; Oxaloacetate; Glycine; L-Alanine; L-Lysine; L-Aspartate; L-Arginine; L-Glutamine; L-Serine; L-Methionine; L-Ornithine; L-Phenylalanine; Acetaldehyde; L-Cysteine; D-Alanine; Putrescine; L-Histidine; L-Proline; Phenylpyruvate; L-Threonine; D-Glutamate; D-Aspartate; 5-Aminopentanoate; 2,5-Dioxopentanoate; D-Ornithine; N-Acetyl-L-glutamate; LL-2,6-Diaminoheptanedioate; meso-2,6-Diaminoheptanedioate; UDP-N-acetylmuramoyl-L-alanyl-D-glutamate; D-Lysine; D-Serine; D-Proline; D-Arginine; D-Cysteine; D-Glutamine; D-Threonine; D-Methionine; D-Alanyl-D-alanine; 5-Amino-2-oxopentanoic acid; Hydroxyproline; 4-Methylthio-2-oxobutanoic acid; Bacitracin; Cadaverine; D-Lombricine; 5-Oxo-D-proline; D-Phenylalanine; N-Phospho-D-lombricine; 6-Amino-2-oxohexanoate; 2-Amino-4-oxopentanoic acid; cis-4-Hydroxy-D-proline; 1-Pyrroline-2-carboxylate; 5-Guanidino-2-oxopentanoate; 5-D-Glutamyl-D-glutamyl-peptide; (2R,4S)-2,4-Diaminopentanoate; O-D-Alanyl-poly(ribitol phosphate); 1-Pyrroline-4-hydroxy-2-carboxylate; D-Alanyl-alanyl-poly(glycerolphosphate); (2R,5S)-2,5-Diaminohexanoate; N-Acetyl-D-phenylalanine; 2-Amino-5-oxohexanoate; Linatine; 2-Oxo-4-hydroxy-5-aminovalerate; Pyrrole-2-carboxylate; D-Histidine; Staphylopine; (2S)-2-Amino-4-{[(1R)-1-carboxy-2-(1H-imidazol-4-yl)ethyl]amino}butanoate; N-Acetyl-D-glutamate

[Related pathways]
Glycolysis / Gluconeogenesis; Citrate cycle (TCA cycle); Alanine, aspartate and glutamate metabolism; Glycine, serine and threonine metabolism; Cysteine and methionine metabolism; Lysine biosynthesis; Lysine degradation; Arginine and proline metabolism; Histidine metabolism; Phenylalanine metabolism; Peptidoglycan biosynthesis; Pyruvate metabolism
